Organism: Aegilops tauschii
Source: MapMan bin assignment (PLAZA 5.0)

Genes assigned to this bin (1):
- AET3Gv20922200

MapMan bin: Protein modification > lipidation > glycophosphatidylinositol (GPI) anchor addition > GPI transamidase complex > component PIG-S
Identifier: 18.3.4.2.2
Parent bin: Protein modification > lipidation > glycophosphatidylinositol (GPI) anchor addition > GPI transamidase complex
